Oxalate degradation in Saccharopolyspora flava

Class: Metabolic intermediate degradation. Proteins placed by automatic annotation (unreviewed entries).

Sub-pathway: CO(2) and formate from oxalate
Step 1 of 2: formyl-CoA transferase (EC 2.8.3.16). Genes: frc (SAMN05660874_03248, A0A1I6SN29)
  formyl-CoA + oxalate = oxalyl-CoA + formate [RHEA:16545]
